A KEGG organism pathway
Organism: Paracoccidioides lutzii Pb01 (Eukaryotes > Fungi > Ascomycetes > Eurotiomycetes)
The steps and any description are KEGG's general ones. This genome's genes are matched to them by orthology.
Only part of this genome's gene assignments is listed here.

Genes
  PAAG_06379: phosphatidylinositol-4-phosphate 5-kinase fab1 [K00921; EC 2.7.1.150]
  PAAG_04112: lysosomal acid lipase\/cholesteryl ester hydrolase [K01052; EC 3.1.1.13]
  PAAG_05837 (PAAG_12104): hypothetical protein [K01074; EC 3.1.2.22]
  PAAG_08337: beta-mannosidase [K01192; EC 3.2.1.25]
  PAAG_00676: tripeptidyl-peptidase [K01279; EC 3.4.14.9]
  PAAG_00680: tripeptidyl-peptidase [K01279; EC 3.4.14.9]
  PAAG_03787: tripeptidyl-peptidase [K01279; EC 3.4.14.9]
  PAAG_02905: V-type H+-transporting ATPase subunit H [K02144]
  PAAG_07285: vacuolar ATP synthase catalytic subunit A [K02145; EC 7.1.2.2]
  PAAG_05497: V-type H+-transporting ATPase subunit d [K02146]
  PAAG_06288: V-type H+-transporting ATPase subunit B [K02147]
  PAAG_03042: V-type H+-transporting ATPase subunit C [K02148]
  PAAG_02436: V-type H+-transporting ATPase subunit D [K02149]
  PAAG_06155: V-type H+-transporting ATPase subunit E [K02150]
  PAAG_03668: V-type H+-transporting ATPase subunit F [K02151]
  PAAG_06878: V-type H+-transporting ATPase subunit G [K02152]
  PAAG_02679: V-type H+-transporting ATPase subunit a [K02154]
  PAAG_04049: V-type H+-transporting ATPase 16kDa proteolipid subunit [K02155]
  PAAG_04434: V-type H+-transporting ATPase 16kDa proteolipid subunit [K02155]
  PAAG_03899: V-type H+-transporting ATPase 21kDa proteolipid subunit [K03661]
  PAAG_00730: clathrin heavy chain 1 [K04646]
  PAAG_01410: phosphatidylinositol 3-kinase tor2 [K07203; EC 2.7.11.1]
  PAAG_02458: GTP-binding protein ypt7 [K07897; EC 3.6.5.2]
  PAAG_05234: vesicle-associated membrane protein [K08515]
  PAAG_06417: AP-2 complex subunit alpha [K11824]
  PAAG_02175: AP-2 complex subunit sigma [K11827]
  PAAG_00268: beta-hexosaminidase [K12373; EC 3.2.1.52]
  PAAG_01136: beta-hexosaminidase [K12373; EC 3.2.1.52]
  PAAG_05380: hypothetical protein [K12373; EC 3.2.1.52]
  PAAG_01279: patched sphingolipid transporter (Ncr1) [K12385]
  PAAG_01840 (PAAG_11376): AP-1 complex subunit gamma-1 [K12391]
  PAAG_04997: AP-3 complex subunit sigma [K12399]
  PAAG_03512: carboxypeptidase Y [K13289; EC 3.4.16.5]
  PAAG_00720 (PAAG_11166): solute carrier family 36 (proton-coupled amino acid transporter) [K14209]
  PAAG_05179: vacuolar membrane protein [K20179]
  PAAG_05731: vacuolar protein sorting-associated protein 33A [K20182]
  PAAG_00060: AvaB protein [K20183]
  PAAG_02221 (PAAG_11450): TELO2-interacting protein 1 [K20403]
  PAAG_08323 (PAAG_12542): oxysterol-binding protein 1 [K20456]
  PAAG_06593: polyphosphoinositide phosphatase [K22913; EC 3.1.3.-]

Name of this pathway: Lysosome - Paracoccidioides lutzii Pb01
KEGG pathway pbl04142
Class: Cellular Processes > Transport and catabolism

Lysosomes are membrane-delimited organelles in animal cells serving as the cell's main digestive compartment to which all sorts of macromolecules are delivered for degradation. They contain more than 40 hydrolases in an acidic environment (pH of about 5). After synthesis in the ER, lysosomal enzymes are decorated with mannose-6-phosphate residues, which are recognized by mannose-6-phosphate receptors in the trans-Golgi network. They are packaged into clathrin-coated vesicles and are transported to late endosomes. Substances for digestion are acquired by the lysosomes via a series of processes including endocytosis, phagocytosis, and autophagy.
